Organism: Bubo bubo. Proteins placed by automatic annotation (unreviewed entries).

Member: [heparan sulfate]-glucosamine N-sulfotransferase (EC 2.8.2.8). Genes: ENSBOBG00000008369.1 (A0A8C0F688)
  alpha-D-glucosaminyl-[heparan sulfate](n) + 3'-phosphoadenylyl sulfate = N-sulfo-alpha-D-glucosaminyl-[heparan sulfate](n) + adenosine 3',5'-bisphosphate + 2 H(+) [RHEA:21980]
Member: protein xylosyltransferase (EC 2.4.2.26). Genes: ENSBOBG00000000550.1 (A0A8C0E797), ENSBOBG00000011522.1 (A0A8C0FFR6)
  L-seryl-[protein] + UDP-alpha-D-xylose = 3-O-(beta-D-xylosyl)-L-seryl-[protein] + UDP + H(+) [RHEA:50192]
Other members. Genes: ENSBOBG00000006815.1 (A0A8C0F0A6), ENSBOBG00000014646.1 (A0A8C0FUG5), ENSBOBG00000014643.1 (A0A8C0IIW4)

Pathway: heparan sulfate biosynthesis (glycan metabolism) in Bubo bubo.
